ABC transporters - Candidatus Hepatoplasma scabrum
KEGG pathway hsg02010
Organism: Candidatus Hepatoplasma scabrum (Prokaryotes > Bacteria > Mycoplasmatota > Hepatoplasma)
Derived from the reference map by orthology, which does not show that the pathway is active here.
Class: Environmental Information Processing > Membrane transport

Interactions and regulation (reference wiring, genes placed by orthology)
* Key: -> activation, -| inhibition, => induced expression, =| repressed expression, --- binding, -+- dissociation, ..> indirect effect, -/- lost interaction, ... state change.
* Orthophosphate is linked to the complex of HPPSJP_0590 [pstB]/HPPSJP_3350 [pstB] + HPPSJP_3360 [pstC] (relation type not given)
* Oligopeptide is linked to HPPSJP_3960 [oppD] (relation type not given)
* Adenosine/Inosine/Uridine is linked to the complex of HPPSJP_5130 [bmpA] + HPPSJP_5140 [nupC] + HPPSJP_5160 [nupA] + HPPSJP_5150 [nupB] (relation type not given)
* Biotin is linked to the complex of ecfT + ecfA1/HPPSJP_1490 [ecfA1] (relation type not given)

Genes
* HPPSJP_5130: hypothetical protein [K07335]
* HPPSJP_5150: hypothetical protein [K23535]
* HPPSJP_5140: ABC transporter permease [K23536]
* HPPSJP_5160: hypothetical protein [K23537]
* HPPSJP_3360: hypothetical protein [K02037]
* HPPSJP_0590: hypothetical protein [K02036; EC 7.3.2.1]
* HPPSJP_3350: hypothetical protein [K02036; EC 7.3.2.1]
* HPPSJP_3960: hypothetical protein [K15583]
* ecfT (HPPSJP_1500): energy-coupling factor transporter transmembrane protein EcfT [K16785]
* ecfA1 (HPPSJP_1480): energy-coupling factor transporter ATP-binding protein EcfA1 [K16786; EC 7.-.-.-]
* HPPSJP_1490: ABC transporter ATP-binding protein [K16786; EC 7.-.-.-]
